MapMan bin: RNA processing > RNA surveillance > exosome complex > EXO9 core complex > component RRP41
Species: Olea europaea
Database: MapMan bin assignment (PLAZA 5.0)
Identifier: 16.4.1.1.2
Parent bin: RNA processing > RNA surveillance > exosome complex > EXO9 core complex

Genes assigned to this bin (1):
- Oeu036584.1
